AGORA2 Desulfomicrobium orale DSM 12838: Urea cycle
Organism: Desulfomicrobium orale DSM 12838
4 reactions and 4 genes.

- Acetyl-CoA + L-glutamate -> N-acetyl-L-glutamate(2-) + CoA + H+ in the cytosol. N-acetylglutamate synthase (EC 2.3.1.1), encoded by AXF15_RS09325 or AXF15_RS06000.
- 2-acetamido-5-oxopentanoate + NADP+ + phosphate <-> N-acetyl-L-gamma-glutamyl phosphate(3-) + H+ + NADPH in the cytosol. N-acetyl-g-glutamyl-phosphate reductase (EC 1.2.1.38), encoded by AXF15_RS03975.
- L-Glutamate 5-semialdehyde -> 1-Pyrroline-5-carboxylate + H2O + H+ in the cytosol. L-Glutamate 5-Semialdehyde Dehydratase (Spontaneous), no gene assigned.
- Carbamoyl phosphate + Ornithine <-> L-citrulline + H+ + phosphate in the cytosol. ornithine carbamoyltransferase (EC 2.1.3.3), encoded by AXF15_RS02145.